# Vesicle trafficking > exocytic trafficking > secretory vesicle trafficking > ECHIDNA-YIP trafficking complex > component YIP4

Organism: Glycine max
Source: MapMan bin assignment (MapMan store resource 533)

Genes assigned to this bin (2):
- LOC100798534 (protein YIP4a)
- LOC100796840 (protein YIP4a)

Identifier: 22.4.3.2.2
Parent bin: Vesicle trafficking > exocytic trafficking > secretory vesicle trafficking > ECHIDNA-YIP trafficking complex
